Fatty acid degradation - Pseudoclavibacter triregionum
KEGG pathway psev00071
Organism: Pseudoclavibacter triregionum (Prokaryotes > Bacteria > Actinomycetota > Pseudoclavibacter)
The steps and any description are KEGG's general ones. This genome's genes are matched to them by orthology.
Class: Metabolism > Lipid metabolism

beta-Oxidation (module M00087, partly present)
(1) Palmitoyl-CoA => trans-Hexadec-2-enoyl-CoA. Palmitoyl-CoA + FAD <=> trans-Hexadec-2-enoyl-CoA + FADH2 (R01279, EC 1.3.3.6). Catalysed by acyl-CoA oxidase: fadE (USB125703_00571).
(2) trans-Hexadec-2-enoyl-CoA <=> (S)-3-Hydroxyhexadecanoyl-CoA. Reaction R04738. No gene is listed for this step.
(3) (S)-3-Hydroxyhexadecanoyl-CoA <=> 3-Oxopalmitoyl-CoA. Reaction R04737. No gene is listed for this step.
(4) 3-Oxopalmitoyl-CoA <=> Tetradecanoyl-CoA + Acetyl-CoA. Tetradecanoyl-CoA + Acetyl-CoA <=> CoA + 3-Oxopalmitoyl-CoA (R03991, EC 2.3.1.16). Catalysed by acetyl-CoA acyltransferase: paaJ (USB125703_01741).
(5) Tetradecanoyl-CoA => trans-Tetradec-2-enoyl-CoA. Tetradecanoyl-CoA + FAD <=> trans-Tetradec-2-enoyl-CoA + FADH2 (R03990, EC 1.3.3.6). Catalysed by acyl-CoA oxidase: fadE.
(6) trans-Tetradec-2-enoyl-CoA <=> (S)-3-Hydroxytetradecanoyl-CoA. Reaction R04740. No gene is listed for this step.
(7) (S)-3-Hydroxytetradecanoyl-CoA <=> 3-Oxotetradecanoyl-CoA. Reaction R04739. No gene is listed for this step.
(8) 3-Oxotetradecanoyl-CoA <=> Lauroyl-CoA + Acetyl-CoA. Lauroyl-CoA + Acetyl-CoA <=> CoA + 3-Oxotetradecanoyl-CoA (R03858, EC 2.3.1.16). Catalysed by acetyl-CoA acyltransferase: paaJ.
(9) Lauroyl-CoA => 2-trans-Dodecenoyl-CoA. Lauroyl-CoA + FAD <=> 2-trans-Dodecenoyl-CoA + FADH2 (R03857, EC 1.3.3.6). Catalysed by acyl-CoA oxidase: fadE.
(10) 2-trans-Dodecenoyl-CoA <=> (S)-3-Hydroxydodecanoyl-CoA. Reaction R04170. No gene is listed for this step.
(11) (S)-3-Hydroxydodecanoyl-CoA <=> 3-Oxododecanoyl-CoA. Reaction R04741. No gene is listed for this step.
(12) 3-Oxododecanoyl-CoA <=> Decanoyl-CoA + Acetyl-CoA. Decanoyl-CoA + Acetyl-CoA <=> CoA + 3-Oxododecanoyl-CoA (R04742, EC 2.3.1.16). Catalysed by acetyl-CoA acyltransferase: paaJ.
(13) Decanoyl-CoA => trans-Dec-2-enoyl-CoA. Decanoyl-CoA + FAD <=> trans-Dec-2-enoyl-CoA + FADH2 (R04754, EC 1.3.3.6). Catalysed by acyl-CoA oxidase: fadE.
(14) trans-Dec-2-enoyl-CoA <=> (S)-Hydroxydecanoyl-CoA. Reaction R04744. No gene is listed for this step.
(15) (S)-Hydroxydecanoyl-CoA <=> 3-Oxodecanoyl-CoA. Reaction R04743. No gene is listed for this step.
(16) 3-Oxodecanoyl-CoA <=> Octanoyl-CoA + Acetyl-CoA. Octanoyl-CoA + Acetyl-CoA <=> CoA + 3-Oxodecanoyl-CoA (R03778, EC 2.3.1.16). Catalysed by acetyl-CoA acyltransferase: paaJ.
(17) Octanoyl-CoA => trans-Oct-2-enoyl-CoA. Octanoyl-CoA + FAD <=> trans-Oct-2-enoyl-CoA + FADH2 (R03777, EC 1.3.3.6). Catalysed by acyl-CoA oxidase: fadE.
(18) trans-Oct-2-enoyl-CoA <=> (S)-3-Hydroxyoctanoyl-CoA. Reaction R04746. No gene is listed for this step.
(19) (S)-3-Hydroxyoctanoyl-CoA <=> 3-Oxooctanoyl-CoA. Reaction R04745. No gene is listed for this step.
(20) 3-Oxooctanoyl-CoA <=> Hexanoyl-CoA + Acetyl-CoA. Hexanoyl-CoA + Acetyl-CoA <=> CoA + 3-Oxooctanoyl-CoA (R04747, EC 2.3.1.16). Catalysed by acetyl-CoA acyltransferase: paaJ.
(21) Hexanoyl-CoA => trans-Hex-2-enoyl-CoA. Hexanoyl-CoA + FAD <=> trans-Hex-2-enoyl-CoA + FADH2 (R04751, EC 1.3.3.6). Catalysed by acyl-CoA oxidase: fadE.
(22) trans-Hex-2-enoyl-CoA <=> (S)-Hydroxyhexanoyl-CoA. Reaction R04749. No gene is listed for this step.
(23) (S)-Hydroxyhexanoyl-CoA <=> 3-Oxohexanoyl-CoA. Reaction R04748. No gene is listed for this step.
(24) 3-Oxohexanoyl-CoA <=> Butanoyl-CoA + Acetyl-CoA. Acetyl-CoA + Butanoyl-CoA <=> CoA + 3-Oxohexanoyl-CoA (R01177, EC 2.3.1.16). Catalysed by acetyl-CoA acyltransferase: paaJ.
(25) Butanoyl-CoA => Crotonoyl-CoA. Butanoyl-CoA + FAD <=> FADH2 + Crotonoyl-CoA (R01175, EC 1.3.3.6). Catalysed by acyl-CoA oxidase: fadE.
(26) Crotonoyl-CoA <=> (S)-3-Hydroxybutanoyl-CoA. Reaction R03026. No gene is listed for this step.
(27) (S)-3-Hydroxybutanoyl-CoA <=> Acetoacetyl-CoA. Reaction R01975. No gene is listed for this step.
(28) Acetoacetyl-CoA <=> Acetyl-CoA. 2 Acetyl-CoA <=> CoA + Acetoacetyl-CoA (R00238, EC 2.3.1.16). Catalysed by acetyl-CoA acyltransferase: paaJ.

Further reactions
* Hexadecanoic acid <=> Palmitoyl-CoA. ATP + Hexadecanoic acid + CoA <=> AMP + Palmitoyl-CoA + Diphosphate (R01280, EC 6.2.1.3). Catalysed by long-chain-fatty-acid---CoA ligase: fadD_1 (USB125703_00170), fadD_2 (USB125703_00171), USB125703_02022.
* Glutaryl-CoA => Crotonoyl-CoA. Glutaryl-CoA + FAD <=> FADH2 + Crotonoyl-CoA + CO2 (R02487, EC 1.3.8.6). Catalysed by glutaryl-CoA dehydrogenase: mmgC_1 (USB125703_00415), mmgC_2 (USB125703_01060).
* Primary alcohol <=> Aldehyde. Primary alcohol + NAD+ <=> Aldehyde + NADH + H+ (R00623, EC 1.1.1.1). Catalysed by alcohol dehydrogenase, propanol-preferring: adh_1 (USB125703_00078), adh_3 (USB125703_01830), adh_4 (USB125703_01964).
* Aldehyde <=> Fatty acid. Aldehyde + NAD+ + H2O <=> Fatty acid + NADH + H+ (R00631, EC 1.2.1.3). Catalysed by aldehyde dehydrogenase (NAD+): alkH (USB125703_00239).
* Oxidized rubredoxin => Reduced rubredoxin. 2 Reduced rubredoxin + NAD+ + H+ <=> 2 Oxidized rubredoxin + NADH (R02000, EC 1.18.1.3). Catalysed by 3-phenylpropionate/trans-cinnamate dioxygenase ferredoxin reductase component: thcD (USB125703_00514).

Modules complete in this genome
* beta-Oxidation, acyl-CoA synthesis (M00086)
